Glyoxylate and dicarboxylate metabolism - Ectothiorhodospira sp. BSL-9
KEGG pathway ebs00630
Organism: Ectothiorhodospira sp. BSL-9 (Prokaryotes > Bacteria > other Gammaproteobacteria > Ectothiorhodospira)
The steps and any description are KEGG's general ones. This genome's genes are matched to them by orthology.
Class: Metabolism > Carbohydrate metabolism

Glyoxylate cycle (module M00012, complete in this genome)
Step 1: Acetyl-CoA + Oxaloacetate <=> Citrate. Citrate + CoA <=> Acetyl-CoA + H2O + Oxaloacetate (R00351, EC 2.3.3.1, 2.3.3.5). Catalysed by citrate synthase: gltA (ECTOBSL9_3080); 2-methylcitrate synthase: ECTOBSL9_2086.
Step 2: Citrate <=> cis-Aconitate. Citrate <=> cis-Aconitate + H2O (R01325, EC 4.2.1.3). Catalysed by aconitate hydratase: acnA (ECTOBSL9_2702); aconitate hydratase 2 / 2-methylisocitrate dehydratase: ECTOBSL9_2701.
Step 3: cis-Aconitate <=> Isocitrate. Isocitrate <=> cis-Aconitate + H2O (R01900, EC 4.2.1.3). Catalysed by aconitate hydratase: acnA; aconitate hydratase 2 / 2-methylisocitrate dehydratase: ECTOBSL9_2701.
Step 4: Isocitrate => Glyoxylate. Isocitrate <=> Succinate + Glyoxylate (R00479, EC 4.1.3.1). Catalysed by isocitrate/methylisocitrate lyase: ECTOBSL9_2856.
Step 5: Acetyl-CoA + Glyoxylate <=> (S)-Malate. (S)-Malate + CoA <=> Acetyl-CoA + H2O + Glyoxylate (R00472, EC 2.3.3.9). Catalysed by malate synthase: ECTOBSL9_2083.
Step 6: (S)-Malate <=> Oxaloacetate. (S)-Malate + NAD+ <=> Oxaloacetate + NADH + H+ (R00342, EC 1.1.1.37). Catalysed by malate dehydrogenase: ECTOBSL9_0512.

Further reactions
Acetyl-CoA => Acetoacetyl-CoA. 2 Acetyl-CoA <=> CoA + Acetoacetyl-CoA (R00238, EC 2.3.1.9). Catalysed by acetyl-CoA C-acetyltransferase: ECTOBSL9_1891.
Acetoacetyl-CoA => (R)-3-Hydroxybutanoyl-CoA. (R)-3-Hydroxybutanoyl-CoA + NADP+ <=> Acetoacetyl-CoA + NADPH + H+ (R01977, EC 1.1.1.36). Catalysed by acetoacetyl-CoA reductase: ECTOBSL9_1894.
D-Ribulose 1,5-bisphosphate => 2-Phosphoglycolate + 3-Phospho-D-glycerate. D-Ribulose 1,5-bisphosphate + Oxygen <=> 3-Phospho-D-glycerate + 2-Phosphoglycolate (R03140, EC 4.1.1.39). Catalysed by ribulose-bisphosphate carboxylase large chain: ECTOBSL9_2176, rbcL (ECTOBSL9_2192), rbcL (ECTOBSL9_0621); ribulose-bisphosphate carboxylase small chain: ECTOBSL9_2191, cbbS (ECTOBSL9_0622).
2-Phosphoglycolate => Glycolate. 2-Phosphoglycolate + H2O <=> Glycolate + Orthophosphate (R01334, EC 3.1.3.18). Catalysed by phosphoglycolate phosphatase: ECTOBSL9_0772, ECTOBSL9_2306.
Glycolate + Oxygen <=> Glyoxylate + Hydrogen peroxide (R00475, EC 1.1.3.15). Catalysed by glycolate dehydrogenase FAD-linked subunit: ECTOBSL9_2090; glycolate dehydrogenase FAD-binding subunit: glcE (ECTOBSL9_0062); glycolate dehydrogenase iron-sulfur subunit: glcF (ECTOBSL9_0063).
Glyoxylate + L-Glutamate => 2-Oxoglutarate + Glycine. Glycine + 2-Oxoglutarate <=> Glyoxylate + L-Glutamate (R00372, EC 2.6.1.44). Catalysed by alanine-glyoxylate transaminase / serine-glyoxylate transaminase / serine-pyruvate transaminase: ECTOBSL9_0064.
Glyoxylate => Glycine. L-Alanine + Glyoxylate <=> Pyruvate + Glycine (R00369, EC 2.6.1.44). Catalysed by alanine-glyoxylate transaminase / serine-glyoxylate transaminase / serine-pyruvate transaminase: ECTOBSL9_0064.
Glycine => L-Serine. 5,10-Methylenetetrahydrofolate + Glycine + H2O <=> Tetrahydrofolate + L-Serine (R00945, EC 2.1.2.1). Catalysed by glycine hydroxymethyltransferase: glyA (ECTOBSL9_0051).
L-Serine + Glyoxylate <=> Hydroxypyruvate + Glycine (R00588, EC 2.6.1.45). Catalysed by alanine-glyoxylate transaminase / serine-glyoxylate transaminase / serine-pyruvate transaminase: ECTOBSL9_0064.
Hydroxypyruvate => D-Glycerate. D-Glycerate + NAD+ <=> Hydroxypyruvate + NADH + H+ (R01388, EC 1.1.1.29). Catalysed by glycerate dehydrogenase: ECTOBSL9_2169.
Glycine => Ammonia. Glycine + Tetrahydrofolate + NAD+ <=> 5,10-Methylenetetrahydrofolate + Ammonia + CO2 + NADH + H+ (R01221, EC 1.4.1.27). Catalysed by glycine cleavage system P protein (glycine dehydrogenase) subunit 1: ECTOBSL9_1866; glycine cleavage system P protein (glycine dehydrogenase) subunit 2: ECTOBSL9_1868; dihydrolipoyl dehydrogenase: ECTOBSL9_0782, ECTOBSL9_1801, ECTOBSL9_1121, ECTOBSL9_2155; glycine cleavage system T protein (aminomethyltransferase): gcvT (ECTOBSL9_1864); glycine cleavage system H protein: ECTOBSL9_1865, ECTOBSL9_0281, ECTOBSL9_0279.
Glycolate => Glyoxylate. Glycolate + Acceptor <=> Glyoxylate + Reduced acceptor (R00476, EC 1.1.99.14). Catalysed by glycolate dehydrogenase FAD-linked subunit: ECTOBSL9_2090; glycolate dehydrogenase FAD-binding subunit: glcE; glycolate dehydrogenase iron-sulfur subunit: glcF.
Glycolate <=> Glyoxylate. Glycolate + NAD+ <=> Glyoxylate + NADH + H+ (R00717, EC 1.1.1.29). Catalysed by glycerate dehydrogenase: ECTOBSL9_2169.
L-Glutamate => L-Glutamine. ATP + L-Glutamate + Ammonia <=> ADP + Orthophosphate + L-Glutamine (R00253, EC 6.3.1.2). Catalysed by glutamine synthetase: glnA (ECTOBSL9_0849).
L-Glutamine + 2-Oxoglutarate => L-Glutamate. 2 L-Glutamate + 2 Oxidized ferredoxin <=> L-Glutamine + 2-Oxoglutarate + 2 Reduced ferredoxin + 2 H+ (R00021, EC 1.4.7.1). Catalysed by glutamate synthase (ferredoxin): ECTOBSL9_0696, ECTOBSL9_2331.
D-Glycerate <=> 2-Hydroxy-3-oxopropanoate. D-Glycerate + NAD+ <=> 2-Hydroxy-3-oxopropanoate + NADH + H+ (R01745, EC 1.1.1.60). Catalysed by 2-hydroxy-3-oxopropionate reductase: ECTOBSL9_2879.
D-Glycerate <=> 2-Hydroxy-3-oxopropanoate. D-Glycerate + NADP+ <=> 2-Hydroxy-3-oxopropanoate + NADPH + H+ (R01747, EC 1.1.1.60). Catalysed by 2-hydroxy-3-oxopropionate reductase: ECTOBSL9_2879.
D-Glycerate => 2-Phospho-D-glycerate. D-Glycerate + ATP <=> 2-Phospho-D-glycerate + ADP (R08572, EC 2.7.1.165). Catalysed by glycerate 2-kinase: ECTOBSL9_1943.
Acetate => Acetyl-CoA. ATP + Acetate + CoA <=> AMP + Diphosphate + Acetyl-CoA (R00235, EC 6.2.1.1). Catalysed by acetyl-CoA synthetase: ECTOBSL9_0091.
N-Formylderivatives => Formate. 10-Formyltetrahydrofolate + H2O <=> Formate + Tetrahydrofolate (R00944, EC 3.5.1.10). Catalysed by formyltetrahydrofolate deformylase: ECTOBSL9_2853.

Compounds on the reference map, across all species
Oxygen; CO2; Ammonia; Pyruvate; Acetyl-CoA; L-Glutamate; 2-Oxoglutarate; Hydrogen peroxide; Acetate; Oxaloacetate; Glycine; Succinate; Glyoxylate; Formate; L-Glutamine; L-Serine; Succinyl-CoA; Propanoyl-CoA; Glycerone phosphate; Butanoyl-CoA; (S)-Malate; Citrate; Glycolate; Hydroxypyruvate; 3-Phospho-D-glycerate; Oxalate; D-Glycerate; Glycolaldehyde; Isocitrate; Oxalyl-CoA; Acetoacetyl-CoA; cis-Aconitate; meso-Tartaric acid; 2-Phospho-D-glycerate; (S)-Methylmalonyl-CoA; Formyl-CoA; Crotonoyl-CoA; Pentanoyl-CoA; (R,R)-Tartaric acid; Dihydroxyfumarate; 2-Phosphoglycolate; 4-Hydroxy-2-oxoglutarate; 2-Hydroxy-3-oxopropanoate; D-Ribulose 1,5-bisphosphate; (R)-Methylmalonyl-CoA; Ethylene glycol; Mesaconate; 3-Ethylmalate; 3-Oxalomalate; 3-Propylmalate; Formyl phosphate; 2-Hydroxy-3-oxoadipate; 2-Hydroxy-3-oxosuccinate; trans-2,3-Epoxysuccinate; (R)-3-Hydroxybutanoyl-CoA; L-threo-3-Methylaspartate; L-Malyl-CoA; L-erythro-3-Methylmalyl-CoA; 2-Methylfumaryl-CoA; N-Formylderivatives; (2S)-Ethylmalonyl-CoA; (2S)-Methylsuccinyl-CoA; (2R)-Ethylmalonyl-CoA; D-Ribulose 1-phosphate

Modules complete in this genome
Glyoxylate cycle (M00012)
Glycine cleavage system (M00621)

Related pathways
Glycolysis / Gluconeogenesis; Citrate cycle (TCA cycle); Pentose phosphate pathway; Ascorbate and aldarate metabolism; Fatty acid degradation; Purine metabolism; Alanine, aspartate and glutamate metabolism; Glycine, serine and threonine metabolism; Pyruvate metabolism; Carbon fixation by Calvin cycle; Vitamin B6 metabolism; Nitrogen metabolism
